Glycerol degradation via glycerol kinase pathway in Microbacterium saccharophilum

Class: Polyol metabolism. Proteins placed by automatic annotation (unreviewed entries).

Sub-pathway: sn-glycerol 3-phosphate from glycerol
Step 1 of 1: glycerol kinase (EC 2.7.1.30). Genes: glpK (FVP74_04165, A0A5C8IAB3)
  glycerol + ATP = sn-glycerol 3-phosphate + ADP + H(+) [RHEA:21644]
